Path2Models BMID000000141085: Pentose and glucuronate interconversions
Organism: Emericella nidulans (strain FGSC A4 / ATCC 38163 / CBS 112.46 / NRRL 194 / M139)
13 reactions and 15 genes.
The model assigns no subsystems; reactions are grouped by the KEGG pathway of their KEGG reaction, so a group may be only a fragment of its pathway. Arrows are two-way because the pipeline did not curate directions.

1. D-Ribulose-5-phosphate 3-epimerase (MNXR4653_i), EC 5.1.3.1
   D-xylulose 5-phosphate(2-) <=> D-ribulose 5-phosphate(2-)  (intracellular)
   Genes: AN7588_2

2. beta-D-glucuronoside glucuronosohydrolase (MNXR59258_i), EC 3.2.1.31
   acceptor beta-D-glucuronoside + H2O <=> D-glucopyranuronate + a primary alcohol  (intracellular)
   Genes: AN5361_2

3. ATP:D-xylulose 5-phosphotransferase (MNXR35620_i), EC 2.7.1.17
   H(+) + D-xylulose 5-phosphate(2-) + ADP <=> ATP + D-Xylulose  (intracellular)
   Genes: AN8790_2

4. Xylitol:NAD+ 2-oxidoreductase (D-xylulose-forming) (MNXR32599_i), EC 1.1.1.9
   H(+) + NADH(2-) + D-Xylulose <=> xylitol + NAD(+)  (intracellular)
   Genes: AN9064_2

5. UDP-glucose:NAD+ 6-oxidoreductase (MNXR24865_i), EC 1.1.1.22
   H2O + UDP-D-glucose(2-) + 2 NAD(+) <=> 3 H(+) + 2 NADH(2-) + UDP-alpha-D-glucuronate(3-)  (intracellular)
   Genes: AN9172_2

6. 2-Dehydro-3-deoxy-D-gluconate:NAD+ 5-oxidoreductase (MNXR6834_i), EC 1.1.1.125, 1.1.1.127
   H(+) + NADH(2-) + 3-deoxy-D-glycero-hexo-2,5-diulosonate <=> 2-dehydro-3-deoxy-D-gluconate + NAD(+)  (intracellular)
   Genes: AN3889_2

7. UTP:alpha-D-glucose-1-phosphate uridylyltransferase (MNXR37123_i), EC 2.7.7.9
   H(+) + diphosphate(3-) + UDP-D-glucose(2-) <=> H(+) + UTP (3-) + alpha-D-glucose 1-phosphate(2-)  (intracellular)
   Genes: AN9148_2

8. Pectin pectylhydrolase (MNXR35715_i), EC 3.1.1.11
   H2O + a pectin <=> methanol + Pectate  (intracellular)
   Genes: AN3390_2

9. Poly(1,4-alpha-D-galacturonate) galacturonohydrolase (MNXR59302_i), EC 3.2.1.15, 3.2.1.67
   H2O + Pectate <=> alpha-D-galacturonate + Pectate  (intracellular)
   Genes: AN4372_2 or AN6656_2 or AN8327_2 or AN8891_2

10. Poly(1,4-alpha-D-galacturonate) glycanohydrolase (MNXR59357_i), EC 3.2.1.15
   H2O + Pectate <=> alpha-D,alpha-D-digalacturonate + Pectate  (intracellular)
   Genes: AN4372_2 or AN6656_2 or AN8327_2

11. R07413 (MNXR60408_i), EC 3.2.1.67
   H2O + alpha-D,alpha-D-digalacturonate <=> 2 alpha-D-galacturonate  (intracellular)
   Genes: AN8891_2

12. (1->4)-alpha-D-galacturonan reducing-end-disaccharide-lyase (MNXR35714_i), EC 4.2.2.2, 4.2.2.9
   4-(4-deoxy-alpha-D-gluc-4-enuronosyl)-D-galacturonate + Pectate <=> Pectate  (intracellular)
   Genes: AN0741_2 or AN7646_2

13. 2,5-dioxopentanoate:NADP+ 5-oxidoreductase (MNXR5727_i), EC 1.2.1.-, 1.2.1.26, 1.2.1.3
   H2O + NADP(+) + 2,5-dioxopentanoate <=> 2 H(+) + 2-oxoglutarate + NADPH  (intracellular)
   Genes: AN0554_2

Genes: AN7588_2, AN4372_2, AN6656_2, AN8327_2, AN8891_2, AN5361_2, AN8790_2, AN9064_2, AN9148_2, AN9172_2, AN3390_2, AN0741_2, AN7646_2, AN3889_2, AN0554_2